Butanoate metabolism in unclassified Blautia (metagenomic species pangenome msp_0489)
Subsystem of Gut microbiome atlas model msp_0489, a genome-scale metabolic model of unclassified Blautia (metagenomic species pangenome msp_0489). It holds 9 reactions.
The model file names no subsystems; reactions are grouped by the subsystem or pathway that their identifiers have in BiGG, VMH, KEGG or MetaCyc, so a group may be only a fragment of its pathway.

reaction | equation | compartment | EC | gene rule | PMID
butyraldehyde:NAD+ oxidoreductase (CoA-acetylating) | NAD + CoA + Butanal -> NADH + H+ + Butyryl-CoA | cytosol | 1.2.1.10, 1.2.1.57 | - | -
Butanoyl-CoA:orthophosphate butanoyltransferase | Phosphate + H+ + Butyryl-CoA <-> CoA + Butanoylphosphate | cytosol | 2.3.1.19 | - | -
Butanoyl-CoA:acetate CoA-transferase | Acetate + Butyryl-CoA -> Acetyl-CoA + Butyrate | cytosol | 2.8.3.8 | - | -
acetyl-CoA: 4-hydroxybutanoate CoA transferase | Acetyl-CoA + 4-Hydroxybutanoate <-> Acetate + 4-Hydroxybutyryl-CoA | cytosol | 2.8.3.- | - | -
4-hydroxybutyryl-CoA dehydratase | 4-Hydroxybutyryl-CoA <-> H2O + 3-Butenoyl-CoA | cytosol | 4.2.1.120 | - | -
Vinylacetyl-CoA delta3-delta2-isomerase | 3-Butenoyl-CoA <-> Crotonyl-CoA | cytosol | 5.3.3.3 | - | -
4-Hydroxybutanoate:NAD+ oxidoreductase | NADH + H+ + 4-Oxobutanoate -> NAD + 4-Hydroxybutanoate | cytosol | 1.1.1.61 | - | -
Acetoin:NAD+ oxidoreductase | NADH + H+ + DTYL -> NAD + ACTN | cytosol | 1.1.1.5, 1.1.1.4 | - | -
3-Butyn-1-al:NAD+ oxidoreductase | H2O + NAD + 3-Butyn-1-al -> NADH + 2 H+ + 3-Butynoate | cytosol | 1.2.1.3 | - | -